LPS lipid A biosynthesis in Paraburkholderia sartisoli

Class: Bacterial outer membrane biogenesis. Proteins placed by automatic annotation (unreviewed entries).

Member: UDP-N-acetylglucosamine diphosphorylase (EC 2.7.7.23); glucosamine-1-phosphate N-acetyltransferase (EC 2.3.1.157). Genes: glmU (SAMN05192564_105354, A0A1H4G6T3)
  N-acetyl-alpha-D-glucosamine 1-phosphate + UTP + H(+) = UDP-N-acetyl-alpha-D-glucosamine + diphosphate [RHEA:13509]
  alpha-D-glucosamine 1-phosphate + acetyl-CoA = N-acetyl-alpha-D-glucosamine 1-phosphate + CoA + H(+) [RHEA:13725]
Member: UDP-3-O-(3-hydroxymyristoyl)glucosamine N-acyltransferase (EC 2.3.1.191). Genes: lpxD (SAMN05192564_1011369, A0A1H4AY77)
  a UDP-3-O-[(3R)-3-hydroxyacyl]-alpha-D-glucosamine + a (3R)-hydroxyacyl-[ACP] = a UDP-2-N,3-O-bis[(3R)-3-hydroxyacyl]-alpha-D-glucosamine + holo-[ACP] + H(+) [RHEA:53836]
Member: lipid-A-disaccharide synthase (EC 2.4.1.182). Genes: lpxB (SAMN05192564_1011372, A0A1H4AYR8)
  a lipid X + a UDP-2-N,3-O-bis[(3R)-3-hydroxyacyl]-alpha-D-glucosamine = a lipid A disaccharide + UDP + H(+) [RHEA:67828]
